MapMan bin: Amino acid metabolism > pyruvate group amino acid biosynthesis
Species: Beta vulgaris subsp. vulgaris
Database: MapMan bin assignment (MapMan store resource 534)
Identifier: 4.3
Parent bin: Amino acid metabolism
Child terms with annotated genes: Amino acid metabolism > pyruvate group amino acid biosynthesis > alanine (1); Amino acid metabolism > pyruvate group amino acid biosynthesis > pyruvate-derived amino acids (15)

Amino acid metabolism > pyruvate group amino acid biosynthesis > alanine (1):
bv7_169130_kwer

Amino acid metabolism > pyruvate group amino acid biosynthesis > pyruvate-derived amino acids (15):
- bv1_014510_wjkq
- bv3_058810_ycxy
- bv3_059040_ofzx
- bv4_074570_pkiz
- bv4_089030_msgy
- bv5_124450_ruxq
- bv6_137390_hpyy
- bv6_140760_qaxa
- bv8_197810_odgu
- bv8_197820_zkpt
- bv9_210240_ukhp
- bv9_219010_xzer
- bv_006300_zicc
- bv_006310_uzha
- bv_006600_qtrf
